degradation of pyrimidine ribonucleosides

Organism: Drosophila melanogaster
Source: FlyCyc (gene list; steps from MetaCyc) (computationally predicted pathway/genome database)

Identifier: PWY0-1295
Pathway class: Pyrimidine Ribonucleoside Degradation
Part of: superpathway of pyrimidine ribonucleosides degradation
Linked pathways: uracil -> Uracil Degradation
Expected taxonomic range: Metazoa; Archaea; Bacteria
Key reactions: uridine phosphorylase
References: PMID 11782482, 16769123, 10354618, 7546322, 6323418, 16751, 16098809, 16540542, 3966913, 13535735, 35970, 7877593, 8650301, 6277907, 8155674

Summary (from the reference record of this pathway):
General Background

The predominant circulating pyrimidine in humans is uridine [PMID 8155674, 16769123]. Among different species, including man, its plasma level is strictly maintained at 3-5 μM, a concentration higher than that of other nucleosides [PMID 7877593]. Uridine, produced de novo in the liver and kedney, is circulated to other organs, where it serves as an important precursor of pyrimidine salvage pathways [PMID 35970, 6323418, 3966913, 8650301, 11782482].

Cells maintain uridine concentration by balancing its input, its salvage, and its catabolism.The main enzyme responsible for uridine catabolism is uridine phosphorylase.

About This Pathway

Uridine phosphorylase breaks down uridine to the free base uracil and to α-D-ribose-1-phosphate. Uracil is catabolized to β-alanine in a process considered to be restricted to the liver (see uracil degradation I (reductive)) [PMID 13535735, 10354618, 16098809], while α-D-ribose-1-phosphate is converted into 5-phospho-α-D-ribose 1-diphosphate (PRPP), which is used in the salvage synthesis of purine nucleotides [PMID 6277907, 7546322].

Since the phosphorylase is not capable of cleaving cytidine, this nucleoside must be deaminated to uridine before it can be used by the cell.

While the overall metabolic outcome of this pathway, the conversion of cytidine to uracil, is identical to that achieved by salvage pathways, as described in pyrimidine ribonucleosides salvage II and pyrimidine ribonucleosides salvage III, this pathway is known to function as a catabolic pathway.

Catabolic nucleoside degradation is also found in bacteria. The bacterium Escherichia coli can use both naturally occurring pyrimidine ribonucleosides ( cytidine and uridine) as total sources of carbon and energy. The amino nitrogen of cytidine (but not the ring-nitrogen of uracil) can serve as a total nitrogen source for Escherichia coli over its entire temperature range of growth. At room temperature, the ring nitrogen becomes available as a total nitrogen source via a uracil degradation pathway encoded by genes in the rut operon [PMID 16540542]. α-D-ribose-1-phosphate, after being converted to D-ribose 5-phosphate by phosphopentomutase, enters central metabolism through the nonoxidative branch of the pentose phosphate pathway.

Plants and yeast do not have uridine phosphorylase, and thus can not utilize this pathway.

Reactions in order:
1. H+ + H2O + cytidine => uridine + ammonium (EC 3.5.4.5; CYTIDEAM2-RXN)
2. phosphate + uridine => α-D-ribose-1-phosphate + uracil (EC 2.4.2.2, 2.4.2.3; URPHOS-RXN)

Genes (4): CG3788, CG8360, CG8353, CG8349
